Pyruvate fermentation to lactate in Clunio marinus

Class: Fermentation. Proteins placed by automatic annotation (unreviewed entries).

Sub-pathway: (S)-lactate from pyruvate
Step 1 of 1: L-lactate dehydrogenase (EC 1.1.1.27). Genes: CLUMA_CG015901 (A0A1J1IQY3)
  (S)-lactate + NAD(+) = pyruvate + NADH + H(+) [RHEA:23444]
